Glycine biosynthesis in Haloferax marisrubri

Class: Amino-acid biosynthesis. Proteins placed by automatic annotation (unreviewed entries).

Sub-pathway: glycine from L-serine
Step 1 of 1: glycine hydroxymethyltransferase (EC 2.1.2.1). Genes: glyA (AUR65_015045, A0A2P4NLH6), glyA (AUR65_004775, A0A2P4NTB9)
  (6R)-5,10-methylene-5,6,7,8-tetrahydrofolate + glycine + H2O = (6S)-5,6,7,8-tetrahydrofolate + L-serine [RHEA:15481]
